Carbon fixation pathways in prokaryotes - Gluconobacter thailandicus
KEGG pathway gti00720
Organism: Gluconobacter thailandicus (Prokaryotes > Bacteria > Alphaproteobacteria > Gluconobacter)
Genes are placed on KEGG's reference pathway by orthology. The organism may not use every step.
Class: Metabolism > Energy metabolism

[Reactions]
* Acetyl-CoA => Malonyl-CoA. ATP + Acetyl-CoA + HCO3- <=> ADP + Orthophosphate + Malonyl-CoA (R00742, EC 6.4.1.2). Catalysed by acetyl-CoA carboxylase, biotin carboxylase subunit: accC (FXF46_01825), accC (FXF46_12315); acetyl-CoA carboxylase carboxyl transferase subunit alpha: FXF46_09120; acetyl-CoA carboxylase carboxyl transferase subunit beta: FXF46_06350; acetyl-CoA carboxylase biotin carboxyl carrier protein: FXF46_01830, accB (FXF46_12310), FXF46_12320.
* Fumarate <=> (S)-Malate. (S)-Malate <=> Fumarate + H2O (R01082, EC 4.2.1.2). Catalysed by fumarate hydratase, class II: FXF46_08595.
* Phosphoenolpyruvate => Oxaloacetate. Orthophosphate + Oxaloacetate <=> H2O + Phosphoenolpyruvate + CO2 (R00345, EC 4.1.1.31). Catalysed by phosphoenolpyruvate carboxylase: FXF46_15475.
* Isocitrate => cis-Aconitate. Isocitrate <=> cis-Aconitate + H2O (R01900, EC 4.2.1.3). Catalysed by aconitate hydratase A / 2-methylisocitrate dehydratase: acnA (FXF46_03530).
* cis-Aconitate => Citrate. Citrate <=> cis-Aconitate + H2O (R01325, EC 4.2.1.3). Catalysed by aconitate hydratase A / 2-methylisocitrate dehydratase: acnA.
* 10-Formyltetrahydrofolate => 5,10-Methenyltetrahydrofolate. 5,10-Methenyltetrahydrofolate + H2O <=> 10-Formyltetrahydrofolate + H+ (R01655, EC 3.5.4.9). Catalysed by methylenetetrahydrofolate dehydrogenase (NADP+) / methenyltetrahydrofolate cyclohydrolase: folD (FXF46_04295), folD (FXF46_11670), FXF46_13380, FXF46_13395.
* 5,10-Methenyltetrahydrofolate => 5,10-Methylenetetrahydrofolate. 5,10-Methylenetetrahydrofolate + NADP+ <=> 5,10-Methenyltetrahydrofolate + NADPH (R01220, EC 1.5.1.5). Catalysed by methylenetetrahydrofolate dehydrogenase (NADP+) / methenyltetrahydrofolate cyclohydrolase: folD, FXF46_13380, FXF46_13395.
* 5,10-Methylenetetrahydrofolate => 5-Methyltetrahydrofolate. 5-Methyltetrahydrofolate + NAD+ <=> 5,10-Methylenetetrahydrofolate + NADH + H+ (R07168, EC 1.5.1.54). Catalysed by methylenetetrahydrofolate reductase (NADH): metF (FXF46_07820), FXF46_13400.
* Acetyl phosphate <=> Acetate. ATP + Acetate <=> ADP + Acetyl phosphate (R00315, EC 2.7.2.1). Catalysed by acetate kinase: FXF46_12410.
* Acetate => Acetyl-CoA. ATP + Acetate + CoA <=> AMP + Diphosphate + Acetyl-CoA (R00235, EC 6.2.1.1). Catalysed by acetyl-CoA synthetase: acs (FXF46_11080).
